Organism: Kitasatospora cheerisanensis KCTC 2395. Proteins placed by automatic annotation (unreviewed entries).

Sub-pathway: CoA from (R)-pantothenate
Step 1 of 5: pantothenate kinase (EC 2.7.1.33). Genes: coaX (KCH_34840, A0A066YUN0)
  (R)-pantothenate + ATP = (R)-4'-phosphopantothenate + ADP + H(+) [RHEA:16373]
Step 3 of 5: phosphopantothenoylcysteine decarboxylase (EC 4.1.1.36); phosphopantothenate--cysteine ligase (CTP) (EC 6.3.2.5). Genes: coaBC (KCH_13560, A0A066Z9S0)
  N-[(R)-4-phosphopantothenoyl]-L-cysteine + H(+) = (R)-4'-phosphopantetheine + CO2 [RHEA:16793]
  (R)-4'-phosphopantothenate + L-cysteine + CTP = N-[(R)-4-phosphopantothenoyl]-L-cysteine + CMP + diphosphate + H(+) [RHEA:19397]
Step 4 of 5: pantetheine-phosphate adenylyltransferase (EC 2.7.7.3). Genes: coaD (KCH_52030, A0A066YP89)
  (R)-4'-phosphopantetheine + ATP + H(+) = 3'-dephospho-CoA + diphosphate [RHEA:19801]
Step 5 of 5: dephospho-CoA kinase (EC 2.7.1.24). Genes: coaE (KCH_20490, A0A066YYF0)
  3'-dephospho-CoA + ATP = ADP + CoA + H(+) [RHEA:18245]

Pathway: coenzyme A biosynthesis (cofactor biosynthesis) in Kitasatospora cheerisanensis KCTC 2395.
